Valine, leucine and isoleucine biosynthesis - Thalassospira xiamenensis
KEGG pathway txi00290
Organism: Thalassospira xiamenensis (Prokaryotes > Bacteria > Alphaproteobacteria > Thalassospira)
Genes are placed on KEGG's reference pathway by orthology. The organism may not use every step.
Class: Metabolism > Amino acid metabolism

[Valine/isoleucine biosynthesis, pyruvate => valine / 2-oxobutanoate => isoleucine (module M00019, complete in this genome)]
1) Pyruvate => (S)-2-Acetolactate. (S)-2-Acetolactate + CO2 <=> 2 Pyruvate (R00226, EC 2.2.1.6). Catalysed by acetolactate synthase I/II/III large subunit: TH3_11260, TH3_15150, TH3_19560; acetolactate synthase I/III small subunit: TH3_15155.
2) (S)-2-Acetolactate <=> 3-Hydroxy-3-methyl-2-oxobutanoic acid (R05071, EC 1.1.1.86). Catalysed by ketol-acid reductoisomerase: TH3_15160.
3) 3-Hydroxy-3-methyl-2-oxobutanoic acid <=> (R)-2,3-Dihydroxy-3-methylbutanoate. (R)-2,3-Dihydroxy-3-methylbutanoate + NADP+ <=> 3-Hydroxy-3-methyl-2-oxobutanoic acid + NADPH + H+ (R04440, EC 1.1.1.86). Catalysed by ketol-acid reductoisomerase: TH3_15160.
Alternative to steps 2-3: (S)-2-Acetolactate => (R)-2,3-Dihydroxy-3-methylbutanoate. (R)-2,3-Dihydroxy-3-methylbutanoate + NADP+ <=> (S)-2-Acetolactate + NADPH + H+ (R04439, EC 1.1.1.86). Catalysed by ketol-acid reductoisomerase: TH3_15160.
4) (R)-2,3-Dihydroxy-3-methylbutanoate => 3-Methyl-2-oxobutanoic acid. (R)-2,3-Dihydroxy-3-methylbutanoate <=> 3-Methyl-2-oxobutanoic acid + H2O (R04441, EC 4.2.1.9). Catalysed by dihydroxy-acid dehydratase: TH3_07245, TH3_13660.
5) 3-Methyl-2-oxobutanoic acid => L-Valine. L-Valine + 2-Oxoglutarate <=> 3-Methyl-2-oxobutanoic acid + L-Glutamate (R01214, EC 2.6.1.42). Catalysed by branched-chain amino acid aminotransferase: TH3_04650, TH3_16630, TH3_09435.
6) New starting compound: 2-Oxobutanoate => (S)-2-Aceto-2-hydroxybutanoate. Pyruvate + 2-Oxobutanoate <=> (S)-2-Aceto-2-hydroxybutanoate + CO2 (R08648, EC 2.2.1.6). Catalysed by acetolactate synthase I/II/III large subunit: TH3_11260, TH3_15150, TH3_19560; acetolactate synthase I/III small subunit: TH3_15155.
7) (S)-2-Aceto-2-hydroxybutanoate <=> (R)-3-Hydroxy-3-methyl-2-oxopentanoate (R05069, EC 1.1.1.86). Catalysed by ketol-acid reductoisomerase: TH3_15160.
8) (R)-3-Hydroxy-3-methyl-2-oxopentanoate <=> (R)-2,3-Dihydroxy-3-methylpentanoate. (R)-2,3-Dihydroxy-3-methylpentanoate + NADP+ <=> (R)-3-Hydroxy-3-methyl-2-oxopentanoate + NADPH + H+ (R05068, EC 1.1.1.86). Catalysed by ketol-acid reductoisomerase: TH3_15160.
9) (R)-2,3-Dihydroxy-3-methylpentanoate => (S)-3-Methyl-2-oxopentanoic acid. (R)-2,3-Dihydroxy-3-methylpentanoate <=> (S)-3-Methyl-2-oxopentanoic acid + H2O (R05070, EC 4.2.1.9). Catalysed by dihydroxy-acid dehydratase: TH3_07245, TH3_13660.
10) (S)-3-Methyl-2-oxopentanoic acid => L-Isoleucine. L-Isoleucine + 2-Oxoglutarate <=> (S)-3-Methyl-2-oxopentanoic acid + L-Glutamate (R02199, EC 2.6.1.42). Catalysed by branched-chain amino acid aminotransferase: TH3_04650, TH3_16630, TH3_09435.

[Leucine biosynthesis, 2-oxoisovalerate => 2-oxoisocaproate (module M00432, complete in this genome)]
1) 3-Methyl-2-oxobutanoic acid + Acetyl-CoA => alpha-Isopropylmalate. alpha-Isopropylmalate + CoA <=> Acetyl-CoA + 3-Methyl-2-oxobutanoic acid + H2O (R01213, EC 2.3.3.13). Catalysed by 2-isopropylmalate synthase: TH3_03515, TH3_05440.
2) alpha-Isopropylmalate <=> (2R,3S)-3-Isopropylmalate. alpha-Isopropylmalate <=> 2-Isopropylmaleate + H2O (R03968, EC 4.2.1.33). Catalysed by 3-isopropylmalate/(R)-2-methylmalate dehydratase large subunit: TH3_01680; 3-isopropylmalate/(R)-2-methylmalate dehydratase small subunit: TH3_01670. Then: (2R,3S)-3-Isopropylmalate <=> 2-Isopropylmaleate + H2O (R04001, EC 4.2.1.33). Catalysed by 3-isopropylmalate/(R)-2-methylmalate dehydratase large subunit: TH3_01680; 3-isopropylmalate/(R)-2-methylmalate dehydratase small subunit: TH3_01670.
3) (2R,3S)-3-Isopropylmalate => 4-Methyl-2-oxopentanoate. (2R,3S)-3-Isopropylmalate + NAD+ <=> (2S)-2-Isopropyl-3-oxosuccinate + NADH + H+ (R04426, EC 1.1.1.85). Catalysed by 3-isopropylmalate dehydrogenase: TH3_01665. Then: 4-Methyl-2-oxopentanoate + CO2 <=> (2S)-2-Isopropyl-3-oxosuccinate (R01652). Non-enzymatic.

[Isoleucine biosynthesis, pyruvate => 2-oxobutanoate (module M00535, partly present)]
1) Pyruvate => (R)-2-Methylmalate. Reaction R07399. No gene is listed for this step.
2) (R)-2-Methylmalate => 2-Methylmaleate. (R)-2-Methylmalate <=> 2-Methylmaleate + H2O (R03896, EC 4.2.1.35). Catalysed by 3-isopropylmalate/(R)-2-methylmalate dehydratase large subunit: TH3_01680; 3-isopropylmalate/(R)-2-methylmalate dehydratase small subunit: TH3_01670.
3) 2-Methylmaleate => D-erythro-3-Methylmalate. 2-Methylmaleate + H2O <=> D-erythro-3-Methylmalate (R03898, EC 4.2.1.35). Catalysed by 3-isopropylmalate/(R)-2-methylmalate dehydratase large subunit: TH3_01680; 3-isopropylmalate/(R)-2-methylmalate dehydratase small subunit: TH3_01670.
4) D-erythro-3-Methylmalate => 2-Oxobutanoate. 2-Oxobutanoate + CO2 + NADH + H+ <=> D-erythro-3-Methylmalate + NAD+ (R00994, EC 1.1.1.85). Catalysed by 3-isopropylmalate dehydrogenase: TH3_01665.

[Further reactions]
L-Threonine => 2-Oxobutanoate. L-Threonine <=> 2-Oxobutanoate + Ammonia (R00996, EC 4.3.1.19). Catalysed by threonine dehydratase: TH3_08585, eutB (TH3_02600), TH3_08355, TH3_10135.
3-Methyl-2-oxobutanoic acid => L-Valine. L-Valine + H2O + NAD+ <=> 3-Methyl-2-oxobutanoic acid + Ammonia + NADH + H+ (R01434, EC 1.4.1.9). Catalysed by leucine dehydrogenase: TH3_12120.
(S)-3-Methyl-2-oxopentanoic acid => L-Isoleucine. L-Isoleucine + NAD+ + H2O <=> (S)-3-Methyl-2-oxopentanoic acid + Ammonia + NADH + H+ (R02196, EC 1.4.1.9). Catalysed by leucine dehydrogenase: TH3_12120.
L-Leucine <=> 4-Methyl-2-oxopentanoate. L-Leucine + H2O + NAD+ <=> 4-Methyl-2-oxopentanoate + Ammonia + NADH + H+ (R01088, EC 1.4.1.9). Catalysed by leucine dehydrogenase: TH3_12120.
L-Leucine <=> 4-Methyl-2-oxopentanoate. L-Leucine + 2-Oxoglutarate <=> 4-Methyl-2-oxopentanoate + L-Glutamate (R01090, EC 2.6.1.42). Catalysed by branched-chain amino acid aminotransferase: TH3_04650, TH3_16630, TH3_09435.

[Modules complete in this genome]
Valine/isoleucine biosynthesis, pyruvate => valine / 2-oxobutanoate => isoleucine (M00019)
Isoleucine biosynthesis, threonine => 2-oxobutanoate => isoleucine (M00570)
Leucine biosynthesis, 2-oxoisovalerate => 2-oxoisocaproate (M00432)
